A KEGG organism pathway
Organism: Erythrobacter mangrovi (Prokaryotes > Bacteria > Alphaproteobacteria > Erythrobacter)
Genes are placed on KEGG's reference pathway by orthology. The organism may not use every step.
Only part of this genome's gene assignments is listed here.

[Genes]
- HQR01_10370: peptidylprolyl isomerase [K03767; EC 5.2.1.8]

This pathway is Viral life cycle - HIV-1 - Erythrobacter mangrovi.
KEGG pathway emv03250
Class: Genetic Information Processing > Information processing in viruses
